Pathway: Hormone signaling - Citrus sinensis (Valencia orange)
KEGG pathway cit04081
Organism: Citrus sinensis (Valencia orange) (Eukaryotes > Plants > Eudicots > Rue family)
Derived from the reference map by orthology, which does not show that the pathway is active here.
Class: Environmental Information Processing > Signaling molecules and interaction

Genes
* 102608071: guanine nucleotide-binding protein subunit beta-2 [K04536]
* 102609874: solute carrier family 40 member 2 isoform X1 [K14685]
* 102618419: heptahelical transmembrane protein 1 [K07297]
* 102624108: heptahelical transmembrane protein 3 [K07297]
* 102628182: heptahelical transmembrane protein 4-like [K07297]
* 102629075: heptahelical transmembrane protein 4-like [K07297]
